Organism: Azospirillum thermophilum. Proteins placed by automatic annotation (unreviewed entries).

Sub-pathway: L-seryl-tRNA(Sec) from L-serine and tRNA(Sec)
Step 1 of 1: serine--tRNA ligase (EC 6.1.1.11). Genes: serS (DEW08_02100, A0A2S2CKY1)
  tRNA(Ser) + L-serine + ATP = L-seryl-tRNA(Ser) + AMP + diphosphate + H(+) [RHEA:12292]
  tRNA(Sec) + L-serine + ATP = L-seryl-tRNA(Sec) + AMP + diphosphate + H(+) [RHEA:42580]

Pathway: selenocysteinyl-tRNA(Sec) biosynthesis (aminoacyl-trna biosynthesis) in Azospirillum thermophilum.
